MapMan bin: Vesicle trafficking > ER export trafficking > Coat protein II (COPII) coatomer machinery > coat protein recruiting > Sar1-GTPase-regulating protein (Sec16)
Species: Eragrostis curvula
Database: MapMan bin assignment (PLAZA 5.0)
Identifier: 22.1.1.2.3
Parent bin: Vesicle trafficking > ER export trafficking > Coat protein II (COPII) coatomer machinery > coat protein recruiting

Genes assigned to this bin (3):
- EJB05_25537
- EJB05_46634
- EJB05_53333
